(R)-pantothenate biosynthesis in Mycobacterium paraseoulense

Class: Cofactor biosynthesis. Proteins placed by automatic annotation (unreviewed entries).

Sub-pathway: (R)-pantoate from 3-methyl-2-oxobutanoate
Step 1 of 2: 3-methyl-2-oxobutanoate hydroxymethyltransferase (EC 2.1.2.11). Genes: panB (BST39_15455, A0A1X0IA57)
  (6R)-5,10-methylene-5,6,7,8-tetrahydrofolate + 3-methyl-2-oxobutanoate + H2O = 2-dehydropantoate + (6S)-5,6,7,8-tetrahydrofolate [RHEA:11824]
Step 2 of 2: 2-dehydropantoate 2-reductase (EC 1.1.1.169). Genes: BST39_28240 (A0A1X0I2W4)
  (R)-pantoate + NADP(+) = 2-dehydropantoate + NADPH + H(+) [RHEA:16233]

Sub-pathway: beta-alanine from L-aspartate
Step 1 of 1: aspartate 1-decarboxylase (EC 4.1.1.11). Genes: panD (BST39_23090, A0A1X0I4Q4)
  L-aspartate + H(+) = beta-alanine + CO2 [RHEA:19497]

Sub-pathway: (R)-pantothenate from (R)-pantoate and beta-alanine
Step 1 of 1: pantoate--beta-alanine ligase (AMP-forming) (EC 6.3.2.1). Genes: panC (BST39_23085, A0A1X0I4M1)
  (R)-pantoate + beta-alanine + ATP = (R)-pantothenate + AMP + diphosphate + H(+) [RHEA:10912]
